L-phenylalanine degradation in Neolewinella marina

Class: Amino-acid degradation. Proteins placed by automatic annotation (unreviewed entries).

Other members. Genes: fahA (CGL56_14985, A0A2G0CCM5)
